UMP biosynthesis via salvage pathway in Chimaeribacter californicus

Class: Pyrimidine metabolism. Proteins placed by automatic annotation (unreviewed entries).

Sub-pathway: UMP from uridine
Step 1 of 1: uridine/cytidine kinase (EC 2.7.1.48). Genes: udk (CYR55_20030, A0A2N5DX15)
  cytidine + ATP = CMP + ADP + H(+) [RHEA:24674]
  uridine + ATP = UMP + ADP + H(+) [RHEA:16825]

Sub-pathway: uracil from uridine (phosphorylase route)
Step 1 of 1: uridine phosphorylase (EC 2.4.2.3); pyrimidine-nucleoside phosphorylase (EC 2.4.2.2). Genes: CYR55_15665 (A0A2N5E1M2)
  uridine + phosphate = alpha-D-ribose 1-phosphate + uracil [RHEA:24388]

Sub-pathway: UMP from uracil
Step 1 of 1: uracil phosphoribosyltransferase (EC 2.4.2.9). Genes: upp (CYR55_11565, A0A2N5E6B3)
  UMP + diphosphate = 5-phospho-alpha-D-ribose 1-diphosphate + uracil [RHEA:13017]
